UDP-α-D-glucose biosynthesis I

Organism: Citrus sinensis
Source: SweetorangeCyc enzyme list, placed on PMN pathways by enzyme name (computationally predicted pathway/genome database)

Reaction steps:
1. D-glucopyranose 6-phosphate <=> α-D-glucopyranose 1-phosphate (EC 5.4.2.2; PHOSPHOGLUCMUT-RXN)
   enzyme: phosphoglucomutase, encoded by ORANGE1.1G027629M.G, ORANGE1.1G006678M.G, ORANGE1.1G021442M.G, ORANGE1.1G023423M.G, ORANGE1.1G046205M.G, ORANGE1.1G012505M.G
2. α-D-glucopyranose 1-phosphate + UTP + H+ <=> UDP-α-D-glucose + diphosphate (EC 2.7.7.64, 2.7.7.9; GLUC1PURIDYLTRANS-RXN)
   no enzyme is linked to this step in the database

Genes (6): ORANGE1.1G027629M.G, ORANGE1.1G006678M.G, ORANGE1.1G021442M.G, ORANGE1.1G023423M.G, ORANGE1.1G046205M.G, ORANGE1.1G012505M.G

Identifier: PWY-7343
Synonyms: UDP-D-glucose biosynthesis
Pathway class: UDP-sugar Biosynthesis
Part of: sucrose biosynthesis I (from photosynthesis)
Evidence in the reference record: experimental

Summary (from the reference record of this pathway):
D-glucose is an extremely abundant monosaccharide that is used as an energy source in most organisms, from bacteria to humans. In humans D-glucose is the key source of energy, through aerobic respiration, but other organisms can also metabolize glucose by anaerobic respiration and fermentation. D-Glucose is also used as a precursor for the synthesis of several important substances, such as cellulose and chitin. Many organisms store glucose as an energy and carbon reserve in the form of polymers such as starch and glycogen. In addition, D-glucose is often added onto certain proteins and lipids through glycosylation, which is often critical for their functioning. The form of D-glucose used in biosynthesis is the activated sugar-nucleotide form, and usually the UDP-derived form UDP-α-D-glucose. This common activated form of glucose participates in a variety of enzymatic reactions in the cell, including the synthesis of many polysaccharaides (such as glycogen, starch, laminarin and cellulose), disaccharides (such as sucrose and α,α-trehalose) and a very large number of β-glucosides. It is also the starting molecule for the synthesis of many modified sugars that participate in the synthesis of surface polysaccharides such as the O-antigens of Gram-negative bacteria and the S-layer of Gram-positive bacteria (see superpathway of UDP-glucose-derived O-antigen building blocks biosynthesis). UDP-α-D-glucose can be converted by the enzyme EC 5.1.3.2, UDP-glucose 4-epimerase into UDP-α-D-galactose, which is a precursor for many polysaccharides on its own. It has been suggested that UDP-D-glucose can also act as an extracellular signaling molecule [PMID 12695547].
